Glycine biosynthesis in Mitsuokella jalaludinii

Class: Amino-acid biosynthesis. Proteins placed by automatic annotation (unreviewed entries).

Sub-pathway: glycine from L-serine
Step 1 of 1: glycine hydroxymethyltransferase (EC 2.1.2.1). Genes: glyA_2 (ERS852385_01811, A0A174BAQ5)
  (6R)-5,10-methylene-5,6,7,8-tetrahydrofolate + glycine + H2O = (6S)-5,6,7,8-tetrahydrofolate + L-serine [RHEA:15481]
